Purine biosynthesis in Oceanicola D3

Genome GCF_006351965.1 (Alphaproteobacteria); 17 of 20 orthologous groups present.

- PurF, Glutamine phosphoribosylpyrophosphate amidotransferase (COG0034; EC 2.4.2.14): FHY55_RS09125 (WP_254695502.1, 485 aa)
  5-phospho-beta-D-ribosylamine + L-glutamate + diphosphate = 5-phospho-alpha-D-ribose 1-diphosphate + L-glutamine + H2O
- PurD, Phosphoribosylamine-glycine ligase (COG0151; EC 6.3.4.13): FHY55_RS14855 (WP_140014939.1, 420 aa)
  5-phospho-beta-D-ribosylamine + glycine + ATP = N(1)-(5-phospho-beta-D-ribosyl)glycinamide + ADP + phosphate + H(+)
- PurN, Folate-dependent phosphoribosylglycinamide formyltransferase (COG0299; EC 2.1.2.2): FHY55_RS13080 (WP_140014619.1, 197 aa)
  N(1)-(5-phospho-beta-D-ribosyl)glycinamide + (6R)-10-formyltetrahydrofolate = N(2)-formyl-N(1)-(5-phospho-beta-D-ribosyl)glycinamide + (6S)-5,6,7,8-tetrahydrofolate + H(+)
- PurU, Formyltetrahydrofolate hydrolase (COG0788; EC 3.5.1.10): FHY55_RS14740 (WP_140014917.1, 294 aa)
  (6R)-10-formyltetrahydrofolate + H2O = (6S)-5,6,7,8-tetrahydrofolate + formate + H(+)
- PurL1, Phosphoribosylformylglycinamidine (FGAM) synthase, synthetase domain (COG0046; EC 6.3.5.3): FHY55_RS11875 (WP_140014396.1, 719 aa)
  N(2)-formyl-N(1)-(5-phospho-beta-D-ribosyl)glycinamide + L-glutamine + ATP + H2O = 2-formamido-N(1)-(5-O-phospho-beta-D-ribosyl)acetamidine + L-glutamate + ADP + phosphate + H(+)
- PurL2, Phosphoribosylformylglycinamidine (FGAM) synthase, glutamine amidotransferase domain (COG0047; EC 6.3.5.3): FHY55_RS09805 (WP_140014019.1, 222 aa)
  N(2)-formyl-N(1)-(5-phospho-beta-D-ribosyl)glycinamide + L-glutamine + ATP + H2O = 2-formamido-N(1)-(5-O-phospho-beta-D-ribosyl)acetamidine + L-glutamate + ADP + phosphate + H(+)
- PurS, Phosphoribosylformylglycinamidine (FGAM) synthase, PurS subunit (COG1828; EC 6.3.5.3): FHY55_RS09785 (WP_140014015.1, 75 aa)
  N(2)-formyl-N(1)-(5-phospho-beta-D-ribosyl)glycinamide + L-glutamine + ATP + H2O = 2-formamido-N(1)-(5-O-phospho-beta-D-ribosyl)acetamidine + L-glutamate + ADP + phosphate + H(+)
- PurM, Phosphoribosylaminoimidazole (AIR) synthetase (COG0150; EC 6.3.3.1): FHY55_RS13085 (WP_140014620.1, 348 aa)
  2-formamido-N(1)-(5-O-phospho-beta-D-ribosyl)acetamidine + ATP = 5-amino-1-(5-phospho-beta-D-ribosyl)imidazole + ADP + phosphate + H(+)
- PurK, Phosphoribosylaminoimidazole carboxylase (NCAIR synthetase) (COG0026; EC 6.3.4.18): FHY55_RS17330 (WP_140015381.1, 357 aa)
  5-amino-1-(5-phospho-beta-D-ribosyl)imidazole + hydrogencarbonate + ATP = 5-carboxyamino-1-(5-phospho-D-ribosyl)imidazole + ADP + phosphate + 2 H(+)
- PurE, Phosphoribosylcarboxyaminoimidazole (NCAIR) mutase (COG0041; EC 5.4.99.18): FHY55_RS17325 (WP_140015380.1, 162 aa)
  5-carboxyamino-1-(5-phospho-D-ribosyl)imidazole + H(+) = 5-amino-1-(5-phospho-D-ribosyl)imidazole-4-carboxylate
- PurC, Phosphoribosylaminoimidazole-succinocarboxamide (SAICAR) synthase (COG0152; EC 6.3.2.6): FHY55_RS09780 (WP_140014014.1, 254 aa)
  5-amino-1-(5-phospho-D-ribosyl)imidazole-4-carboxylate + L-aspartate + ATP = (2S)-2-[5-amino-1-(5-phospho-beta-D-ribosyl)imidazole-4-carboxamido]succinate + ADP + phosphate + 2 H(+)
- PurB, Adenylosuccinate lyase (COG0015; EC 4.3.2.2): FHY55_RS10910 (WP_140014222.1, 433 aa)
  (1) N(6)-(1,2-dicarboxyethyl)-AMP = fumarate + AMP. (2) (2S)-2-[5-amino-1-(5-phospho-beta-D-ribosyl)imidazole-4-carboxamido]succinate = 5-amino-1-(5-phospho-beta-D-ribosyl)imidazole-4-carboxamide + fumarate
- PurH, Phosphoribosylaminoimidazolecarboxamide formyltransferase (AICAR transformylase) (COG0138; EC 2.1.2.3): FHY55_RS00160 (WP_140012262.1, 529 aa)
  (6R)-10-formyltetrahydrofolate + 5-amino-1-(5-phospho-beta-D-ribosyl)imidazole-4-carboxamide = 5-formamido-1-(5-phospho-D-ribosyl)imidazole-4-carboxamide + (6S)-5,6,7,8-tetrahydrofolate
- PurA, Adenylosuccinate synthase (COG0104; EC 6.3.4.4): FHY55_RS15570 (WP_140015062.1, 431 aa)
  IMP + L-aspartate + GTP = N(6)-(1,2-dicarboxyethyl)-AMP + GDP + phosphate + 2 H(+)
- GuaB, IMP dehydrogenase/GMP reductase (COG0516; EC 1.1.1.205): FHY55_RS09830 (WP_140014023.1, 482 aa)
  IMP + NAD(+) + H2O = XMP + NADH + H(+)
- GuaA1, GMP synthase, glutamine amidotransferase domain (COG0518; EC 6.3.5.2): FHY55_RS04280 (WP_140013009.1, 240 aa), FHY55_RS09980 (WP_140014050.1, 529 aa), FHY55_RS15635 (WP_140015074.1, 231 aa)
  XMP + L-glutamine + ATP + H2O = GMP + L-glutamate + AMP + diphosphate + 2 H(+)
- GuaA2, GMP synthase, PP-ATPase domain/subunit (COG0519; EC 6.3.5.2): FHY55_RS09980 (WP_140014050.1, 529 aa)
  XMP + L-glutamine + ATP + H2O = GMP + L-glutamate + AMP + diphosphate + 2 H(+)
Not found in this genome: PurT (COG0027), PurP (COG1759), PurO (COG3363)
